Migut.H01263 targets
Mimulus guttatus, PlantRegMap

Method: promoter scan with the factor's binding motif, no further support

Genes with the motif in their promoter (951):
Migut.M00375, Migut.E00411, Migut.N00630, Migut.J00170, Migut.L01015, Migut.O00886, Migut.L00838, Migut.G00429, Migut.D02182, Migut.M01694, Migut.O00530, Migut.D02237, Migut.N02545, Migut.C00402, Migut.D01083, Migut.B01791, Migut.L01689, Migut.G00877, Migut.F01551, Migut.O00213, Migut.G00666, Migut.J00031, Migut.K00753, Migut.F01760, Migut.M01273,
Migut.B00348, Migut.E00067, Migut.C00720, Migut.N02213, Migut.E00627, Migut.J00883, Migut.A01192, Migut.D02036, Migut.E00228, Migut.B01759, Migut.F01955, Migut.H02052, Migut.D01479, Migut.M01020, Migut.E01293, Migut.B00618, Migut.G00426, Migut.D00372, Migut.M01312, Migut.K00522, Migut.M00636, Migut.F01106, Migut.N02059, Migut.F01796, Migut.B00017,
Migut.N02887, Migut.H00989, Migut.B01003, Migut.J01073, Migut.F00285, Migut.L01800, Migut.B00860, Migut.L00767, Migut.D01095, Migut.H01125, Migut.A00107, Migut.J01244, Migut.L00295, Migut.E00277, Migut.G00418, Migut.B00265, Migut.H00465, Migut.E00975, Migut.K01037, Migut.K00176, Migut.M00391, Migut.H00293, Migut.L00190, Migut.J01365, Migut.B01807,
Migut.E00987, Migut.L01510, Migut.A01205, Migut.E00308, Migut.K00920, Migut.K00491, Migut.E01254, Migut.A01079, Migut.M00817, Migut.J00146, Migut.N01328, Migut.D02376, Migut.G00215, Migut.B01760, Migut.N02961, Migut.E00749, Migut.L01767, Migut.M00746, Migut.B00585, Migut.N01719, Migut.N00256, Migut.G00797, Migut.L00150, Migut.N02760, Migut.J00050,
Migut.D00183, Migut.H00121, Migut.D00036, Migut.L01327, Migut.J01600, Migut.F01158, Migut.N01035, Migut.H02397, Migut.N01537, Migut.I00420, Migut.I00334, Migut.I00003, Migut.D02081, Migut.H02057, Migut.L01313, Migut.H01453, Migut.K00605, Migut.F00890, Migut.L01650, Migut.F01234, Migut.M00456, Migut.B00981, Migut.N00617, Migut.D01445, Migut.F00685,
Migut.E00741, Migut.G00719, Migut.C00960, Migut.H01265, Migut.H00903, Migut.F01094, Migut.J00885, Migut.A00099, Migut.N00095, Migut.M01143, Migut.M00609, Migut.K00702, Migut.N00778, Migut.F00374, Migut.D00698, Migut.N01866, Migut.N02848, Migut.H02234, Migut.F00547, Migut.K00462, Migut.H00345, Migut.O00316, Migut.G01180, Migut.G00945, Migut.F00087,
Migut.E00329, Migut.B01810, Migut.J00945, Migut.D00180, Migut.M01992, Migut.L00650, Migut.K00922, Migut.M01524, Migut.B01695, Migut.L02037, Migut.B01905, Migut.J01193, Migut.H02060, Migut.H00588, Migut.J00330, Migut.K00393, Migut.A01215, Migut.N02267, Migut.B00721, Migut.J00191, Migut.D02251, Migut.M01302, Migut.F01687, Migut.L00526, Migut.C01121,
Migut.F00279, Migut.C00716, Migut.F02096, Migut.C00087, Migut.M00217, Migut.M01608, Migut.M01016, Migut.O00594, Migut.I00884, Migut.A01186, Migut.M01797, Migut.A00420, Migut.I00253, Migut.B01268, Migut.J00540, Migut.C00959, Migut.O00557, Migut.L02004, Migut.J01074, Migut.K00330, Migut.N02109, Migut.M00114, Migut.G01232, Migut.D01073, Migut.E01523,
Migut.J01403, Migut.M01308, Migut.H01789, Migut.D02247, Migut.M00394, Migut.B00841, Migut.D02003, Migut.E01338, Migut.D00883, Migut.F00521, Migut.A01038, Migut.D01701, Migut.E01427, Migut.M00187, Migut.J00406, Migut.H02311, Migut.D00949, Migut.F00762, Migut.F01037, Migut.L00836, Migut.D02073, Migut.J01833, Migut.D00375, Migut.A00096, Migut.N02273,
Migut.F00518, Migut.M01320, Migut.H01897, Migut.D00507, Migut.H00579, Migut.G01080, Migut.N02202, Migut.B00226, Migut.J01414, Migut.J01840, Migut.D01538, Migut.J00566, Migut.F01530, Migut.F01040, Migut.G00968, Migut.K01465, Migut.J01345, Migut.D00750, Migut.N01464, Migut.H00563, Migut.L00269, Migut.C01195, Migut.L00314, Migut.B01484, Migut.M01935,
Migut.M00273, Migut.A00261, Migut.K00695, Migut.A00265, Migut.H00108, Migut.A00960, Migut.N00066, Migut.M01032, Migut.E00060, Migut.G00049, Migut.K00894, Migut.B01147, Migut.B01049, Migut.O00588, Migut.E01789, Migut.K01387, Migut.E01516, Migut.M01580, Migut.I00665, Migut.G00682, Migut.L01893, Migut.M00529, Migut.I01022, Migut.M00297, Migut.M01133,
Migut.N02023, Migut.O00899, Migut.N00720, Migut.E01385, Migut.D00305, Migut.M01702, Migut.N01698, Migut.F01847, Migut.F01140, Migut.K00209, Migut.M01792, Migut.M01906, Migut.N02919, Migut.H02100, Migut.C00819, Migut.D00431, Migut.F00067, Migut.A00407, Migut.I00065, Migut.C00591, Migut.F02017, Migut.C00265, Migut.B00376, Migut.N01364, Migut.J00928,
Migut.H00120, Migut.B00357, Migut.F00293, Migut.N01211, Migut.D00010, Migut.K01374, Migut.N02839, Migut.E00123, Migut.C00649, Migut.H00213, Migut.H01482, Migut.B00636, Migut.N02227, Migut.E00415, Migut.A00684, Migut.G00488, Migut.F01555, Migut.G00154, Migut.N01452, Migut.D00816, Migut.D02116, Migut.D00483, Migut.H00189, Migut.E00301, Migut.H01007,
Migut.H01338, Migut.O00771, Migut.N01441, Migut.A01234, Migut.E01113, Migut.D00160, Migut.O00259, Migut.J00773, Migut.N02003, Migut.A00556, Migut.N02499, Migut.O00333, Migut.J01708, Migut.K01296, Migut.E01662, Migut.L01162, Migut.K01382, Migut.N01203, Migut.N02356, Migut.H00914, Migut.E01324, Migut.M02006, Migut.D01153, Migut.I01092, Migut.H01475,
Migut.M01988, Migut.L01861, Migut.J01875, Migut.N00196, Migut.N02593, Migut.H00410, Migut.N01085, Migut.J01783, Migut.D00263, Migut.I00805, Migut.H01245, Migut.A00695, Migut.L01523, Migut.C00688, Migut.K00286, Migut.K00923, Migut.E00905, Migut.D01645, Migut.H00333, Migut.D00246, Migut.L00637, Migut.N02513, Migut.J00863, Migut.B01698, Migut.H02087,
Migut.M01176, Migut.C00135, Migut.D02002, Migut.F00325, Migut.N01450, Migut.N02011, Migut.A00500, Migut.E00425, Migut.H01331, Migut.J00765, Migut.E00548, Migut.E00261, Migut.D02039, Migut.G00781, Migut.L01196, Migut.E00109, Migut.C00184, Migut.H01859, Migut.H02217, Migut.A00358, Migut.M00708, Migut.E01288, Migut.K01036, Migut.H01495, Migut.E00397,
Migut.C01167, Migut.I00113, Migut.A00108, Migut.K00136, Migut.B01679, Migut.H01376, Migut.H00158, Migut.B00539, Migut.C00814, Migut.M01578, Migut.K00590, Migut.B01706, Migut.N02582, Migut.K01096, Migut.F00904, Migut.C01277, Migut.B00028, Migut.E00591, Migut.E01341, Migut.M01440, Migut.N01086, Migut.C01206, Migut.A01056, Migut.F00084, Migut.C00370,
Migut.H00632, Migut.G00451, Migut.K01449, Migut.H01382, Migut.J00493, Migut.A01164, Migut.F00566, Migut.F01397, Migut.D01028, Migut.L00313, Migut.M01065, Migut.F01385, Migut.I01127, Migut.H00383, Migut.H00361, Migut.H01044, Migut.L01206, Migut.K00816, Migut.J00730, Migut.F00356, Migut.H00005, Migut.A00818, Migut.H00962, Migut.K00502, Migut.M00158,
Migut.J00315, Migut.N00634, Migut.D00211, Migut.K00564, Migut.H01702, Migut.E00362, Migut.K00606, Migut.N00284, Migut.G00232, Migut.I00579, Migut.D02211, Migut.I00708, Migut.I00903, Migut.N00406, Migut.N01186, Migut.B00689, Migut.H00144, Migut.O00217, Migut.B00921, Migut.G00452, Migut.H00810, Migut.A00341, Migut.N01105, Migut.C01342, Migut.O00870,
Migut.H02316, Migut.N00680, Migut.N02080, Migut.M01023, Migut.F00334, Migut.L01232, Migut.N00859, Migut.B01797, Migut.N02294, Migut.M00726, Migut.E00715, Migut.B00477, Migut.C01001, Migut.B00170, Migut.C00701, Migut.M01099, Migut.D00348, Migut.D00219, Migut.H01853, Migut.H01980, Migut.N01447, Migut.F00500, Migut.N00190, Migut.I00647, Migut.N02257,
Migut.F00568, Migut.N00737, Migut.M00484, Migut.M00327, Migut.D00915, Migut.J00998, Migut.J00094, Migut.M01148, Migut.J00268, Migut.F00253, Migut.K00427, Migut.A01209, Migut.G00890, Migut.O00391, Migut.N00291, Migut.H02066, Migut.E00450, Migut.O00351, Migut.A01193, Migut.M01015, Migut.M00493, Migut.H00006, Migut.N00084, Migut.H00838, Migut.D02352,
Migut.C00266, Migut.I00640, Migut.I00742, Migut.N01997, Migut.C00516, Migut.M00236, Migut.D01289, Migut.J01624, Migut.D00252, Migut.A01119, Migut.H00659, Migut.D00905, Migut.M01568, Migut.O00385, Migut.J01730, Migut.H00181, Migut.N00423, Migut.B00334, Migut.H01399, Migut.D00313, Migut.J00364, Migut.J00989, Migut.L01491, Migut.G01223, Migut.D00260,
Migut.J00194, Migut.M01314, Migut.F01618, Migut.D00874, Migut.N01794, Migut.B00827, Migut.M01822, Migut.L01883, Migut.A00287, Migut.A00389, Migut.E01392, Migut.J00381, Migut.E00115, Migut.M00870, Migut.H00106, Migut.C00832, Migut.H00939, Migut.B01708, Migut.D00621, Migut.N01154, Migut.B01011, Migut.C00403, Migut.F01529, Migut.L00887, Migut.N01689,
Migut.I00859, Migut.M01703, Migut.K00265, Migut.B00720, Migut.G00728, Migut.H00311, Migut.A00721, Migut.M00816, Migut.F00819, Migut.K01491, Migut.G00061, Migut.N02739, Migut.F00481, Migut.J00561, Migut.J01029, Migut.H00216, Migut.H00641, Migut.A00345, Migut.N00766, Migut.N03258, Migut.C00714, Migut.E00326, Migut.M00250, Migut.N02378, Migut.D00517,
Migut.L01740, Migut.D01041, Migut.M00854, Migut.D01934, Migut.J01266, Migut.K00192, Migut.D01304, Migut.J00685, Migut.N03033, Migut.N02407, Migut.M01375, Migut.N02288, Migut.G00860, Migut.I00064, Migut.O00978, Migut.L00010, Migut.D00099, Migut.J00892, Migut.A00767, Migut.D02598, Migut.E01268, Migut.J01728, Migut.D02145, Migut.N01030, Migut.B00011,
Migut.I01100, Migut.F01560, Migut.J00358, Migut.N01855, Migut.E00743, Migut.N00019, Migut.N01008, Migut.E00675, Migut.K01247, Migut.N02137, Migut.L00676, Migut.F00606, Migut.D02014, Migut.H00520, Migut.E00032, Migut.L00215, Migut.J01727, Migut.N02400, Migut.B00190, Migut.F00863, Migut.K00570, Migut.D00746, Migut.N03133, Migut.B00081, Migut.B01793,
Migut.B01258, Migut.O00146, Migut.A00927, Migut.K01436, Migut.F00387, Migut.B01783, Migut.I00880, Migut.D01640, Migut.N02421, Migut.G00155, Migut.L01892, Migut.O00775, Migut.D00244, Migut.K00470, Migut.B00785, Migut.B00493, Migut.K00933, Migut.J00197, Migut.K00893, Migut.E00172, Migut.N02002, Migut.G00690, Migut.K00742, Migut.M01529, Migut.N03034,
Migut.J00620, Migut.N01235, Migut.B01404, Migut.J01717, Migut.F01612, Migut.I00222, Migut.J00812, Migut.D00856, Migut.A00297, Migut.D01982, Migut.K00755, Migut.J00975, Migut.M01306, Migut.O00163, Migut.O00933, Migut.E00689, Migut.N00135, Migut.J00182, Migut.B01269, Migut.D00608, Migut.K00507, Migut.G00787, Migut.F01161, Migut.B00605, Migut.B00886,
Migut.B00567, Migut.J01297, Migut.G01216, Migut.M01097, Migut.H01501, Migut.C00852, Migut.B01784, Migut.H00157, Migut.H00581, Migut.H01017, Migut.L00529, Migut.A00643, Migut.I00366, Migut.A00931, Migut.N01034, Migut.N02570, Migut.H01340, Migut.F01442, Migut.J00186, Migut.B00019, Migut.M01828, Migut.A00645, Migut.N03328, Migut.F01039, Migut.H00888,
Migut.N03227, Migut.E01096, Migut.G00174, Migut.C00267, Migut.I00701, Migut.N02884, Migut.C00456, Migut.N00239, Migut.O00877, Migut.A00145, Migut.D02404, Migut.M00441, Migut.H00050, Migut.F01848, Migut.C00564, Migut.A00313, Migut.D01728, Migut.N02089, Migut.N02878, Migut.J01839, Migut.D01893, Migut.N02862, Migut.H01553, Migut.N00555, Migut.M00918,
Migut.K00906, Migut.H00420, Migut.F00169, Migut.G00627, Migut.N01183, Migut.F01399, Migut.M01528, Migut.I00493, Migut.L01201, Migut.A01194, Migut.N03132, Migut.D01541, Migut.F00741, Migut.K01510, Migut.H00449, Migut.N01361, Migut.I00343, Migut.N02776, Migut.F00662, Migut.J00809, Migut.D02083, Migut.B01913, Migut.J00414, Migut.N02775, Migut.A01026,
Migut.I00682, Migut.G01309, Migut.A00714, Migut.F00596, Migut.H01706, Migut.M01389, Migut.M01684, Migut.K00159, Migut.B01839, Migut.O00196, Migut.M01693, Migut.K00138, Migut.A00561, Migut.D02522, Migut.F00755, Migut.D01082, Migut.D00363, Migut.E00921, Migut.G00636, Migut.H00678, Migut.B00229, Migut.J01246, Migut.M01667, Migut.N03257, Migut.G00073,
Migut.L00647, Migut.C01261, Migut.F01878, Migut.G00691, Migut.J00180, Migut.H01775, Migut.G00180, Migut.C00801, Migut.E01519, Migut.B01137, Migut.M01152, Migut.H02173, Migut.H02064, Migut.D00253, Migut.A00293, Migut.E00458, Migut.D01878, Migut.N00641, Migut.G00859, Migut.C01176, Migut.N01437, Migut.N01917, Migut.H01148, Migut.N01104, Migut.D01985,
Migut.O00915, Migut.J00853, Migut.N01545, Migut.J00071, Migut.F00502, Migut.J00179, Migut.B00730, Migut.I00336, Migut.L01163, Migut.E00125, Migut.J01127, Migut.F00737, Migut.E00681, Migut.F00216, Migut.D00613, Migut.D00740, Migut.A01101, Migut.M01481, Migut.H00587, Migut.K00615, Migut.J01855, Migut.H02483, Migut.A00359, Migut.H01537, Migut.L01454,
Migut.O00787, Migut.D02303, Migut.D01648, Migut.M00459, Migut.C00187, Migut.M00249, Migut.N02696, Migut.A00699, Migut.A00541, Migut.N00225, Migut.G00481, Migut.M00864, Migut.M00721, Migut.J00101, Migut.N02675, Migut.D01550, Migut.H00407, Migut.N03268, Migut.F01873, Migut.N03007, Migut.G00931, Migut.L01589, Migut.G00766, Migut.F00501, Migut.D02171,
Migut.B00051, Migut.B01778, Migut.M00090, Migut.C00210, Migut.N02828, Migut.N01180, Migut.L00851, Migut.L01734, Migut.D01144, Migut.K00868, Migut.L01320, Migut.D02129, Migut.D01602, Migut.N03218, Migut.H00145, Migut.K00239, Migut.N00438, Migut.D01846, Migut.L00075, Migut.M01888, Migut.E00879, Migut.E00595, Migut.K01386, Migut.K00190, Migut.D00156,
Migut.L01559, Migut.N02403, Migut.F00871, Migut.B00216, Migut.B00746, Migut.D02311, Migut.L01729, Migut.A00199, Migut.G01295, Migut.L01787, Migut.E00317, Migut.M01831, Migut.H00525, Migut.M00999, Migut.E00219, Migut.D02128, Migut.B00569, Migut.N03226, Migut.J01830, Migut.N00110, Migut.N00457, Migut.N00126, Migut.H02377, Migut.D02087, Migut.M01563,
Migut.E00260, Migut.M01157, Migut.M00674, Migut.E00278, Migut.N00724, Migut.I00836, Migut.H00788, Migut.N00618, Migut.I01056, Migut.D00666, Migut.M00634, Migut.F01031, Migut.J01083, Migut.E01361, Migut.H01358, Migut.D00984, Migut.D02513, Migut.N02542, Migut.A01129, Migut.C01118, Migut.F01394, Migut.N01350, Migut.J00313, Migut.D00401, Migut.L01388,
Migut.G00044
